One subsystem of Gemmobacter-aquarius (paromita98/RECONSTRUCTION-OF-GENOME-SCALE-METABOLIC-MODEL), a genome-scale metabolic model of Paragemmobacter aquarius: 6 reactions and 2 genes.

1. GTP 7,8-8,9-dihydrolase, EC 3.5.4.16
   H2O + GTP → 2 H+ + Formate + 7,8-Dihydroneopterin 3'-triphosphate  (cytosol)
   Genes: NZ_CP028918_1_2381297_2380371

2. formamidopyrimidine nucleoside triphosphate amidohydrolase, EC 3.5.4.16
   H2O + Formamidopyrimidine nucleoside triphosphate ⇌ H+ + Formate + 2,5-Diaminopyrimidine nucleoside triphosphate  (cytosol)
   Genes: NZ_CP028918_1_2381297_2380371

3. 2,5-Diaminopyrimidine nucleoside triphosphate mutase, EC 3.5.4.16
   2,5-Diaminopyrimidine nucleoside triphosphate ⇌ 2,5-Diamino-6-(5'-triphosphoryl-3',4'-trihydroxy-2'-oxopentyl)- amino-4-oxopyrimidine  (cytosol)
   Genes: NZ_CP028918_1_2381297_2380371

4. 2-Amino-4-hydroxy-6-(erythro-1,2,3-trihydroxypropyl) dihydropteridine triphosphate hydrolase, EC 3.5.4.16
   2,5-Diamino-6-(5'-triphosphoryl-3',4'-trihydroxy-2'-oxopentyl)- amino-4-oxopyrimidine → H2O + 7,8-Dihydroneopterin 3'-triphosphate  (cytosol)
   Genes: NZ_CP028918_1_2381297_2380371

5. GTP 8,9-hydrolase, EC 3.5.4.16
   H2O + GTP → H+ + Formamidopyrimidine nucleoside triphosphate  (cytosol)
   Genes: NZ_CP028918_1_2381297_2380371

6. Guanine aminohydrolase, EC 3.5.4.3
   H2O + H+ + Guanine → NH3 + XAN  (cytosol)
   Genes: NZ_CP028918_1_2501483_2502685

Subsystem: drosopterin and aurodrosopterin biosynthesis